Organism: Solanum tuberosum
Source: MapMan bin assignment (Mercator4 v7, UniTato)

Genes assigned to this bin (3):
- Soltu.DM.06G031440
- Soltu.DM.09G002270
- Soltu.DM.11G020360

MapMan bin: Protein homeostasis > ubiquitin-proteasome system > ubiquitin-fold protein conjugation > RING E3 ubiquitin ligase activities > RING-HC-class > E3 ubiquitin ligase *(XBAT31)
Identifier: 19.2.2.8.2.2
Parent bin: Protein homeostasis > ubiquitin-proteasome system > ubiquitin-fold protein conjugation > RING E3 ubiquitin ligase activities > RING-HC-class
